Organism: Methylovulum psychrotolerans. Proteins placed by automatic annotation (unreviewed entries).

Sub-pathway: FMN from riboflavin (ATP route)
Step 1 of 1: riboflavin kinase (EC 2.7.1.26); FAD synthase (EC 2.7.7.2). Genes: ribF (AADEFJLK_01525, A0A2S5CQ34)
  riboflavin + ATP = FMN + ADP + H(+) [RHEA:14357]
  FMN + ATP + H(+) = FAD + diphosphate [RHEA:17237]

Pathway: FMN biosynthesis (cofactor biosynthesis) in Methylovulum psychrotolerans.
